A KEGG organism pathway
Organism: Microbacterium maritypicum (Prokaryotes > Bacteria > Actinomycetota > Microbacterium)
Projected from a reference pathway through KEGG orthologs, so not all of it need apply to this organism.

[Reactions]
Chloroacetaldehyde => Chloroacetic acid. Chloroacetaldehyde + NAD+ + H2O <=> Chloroacetic acid + NADH + H+ (R05286, EC 1.2.1.3). Catalysed by aldehyde dehydrogenase (NAD+): NMQ05_07535.
trans-3-Chloro-2-propene-1-ol => trans-3-Chloroallyl aldehyde. trans-3-Chloro-2-propene-1-ol + NAD+ <=> trans-3-Chloroallyl aldehyde + NADH + H+ (R05233, EC 1.1.1.1). Catalysed by alcohol dehydrogenase, propanol-preferring: adhP (NMQ05_09020).
trans-3-Chloroallyl aldehyde => trans-3-Chloroacrylic acid. trans-3-Chloroallyl aldehyde + H2O <=> trans-3-Chloroacrylic acid + 2 H+ (R05237, EC 1.2.1.3). Catalysed by aldehyde dehydrogenase (NAD+): NMQ05_07535.
cis-3-Chloro-2-propene-1-ol => cis-3-Chloroallyl aldehyde. cis-3-Chloro-2-propene-1-ol + NAD+ <=> cis-3-Chloroallyl aldehyde + NADH + H+ (R05234, EC 1.1.1.1). Catalysed by alcohol dehydrogenase, propanol-preferring: adhP.
cis-3-Chloroallyl aldehyde => cis-3-Chloroacrylic acid. cis-3-Chloroallyl aldehyde + H2O <=> cis-3-Chloroacrylic acid + 2 H+ (R05238, EC 1.2.1.3). Catalysed by aldehyde dehydrogenase (NAD+): NMQ05_07535.

The pathway described above: Chloroalkane and chloroalkene degradation - Microbacterium maritypicum
KEGG pathway mliq00625
Class: Metabolism > Xenobiotics biodegradation and metabolism
